scopoletin biosynthesis

Organism: Thellungiella parvula
Source: TparvulaCyc enzyme list, placed on PMN pathways by enzyme name (computationally predicted pathway/genome database)

Steps:
1. S-adenosyl-L-methionine + (E)-caffeoyl-CoA => H+ + feruloyl-CoA + S-adenosyl-L-homocysteine (EC 2.1.1.104; CAFFEOYL-COA-O-METHYLTRANSFERASE-RXN)
   enzyme: caffeoyl-CoA O-methyltransferase, encoded by TP5G01360, TP5G23000, TP5G23010, TP7G24220, TP1G23100, TP1G37660, TP7G31780
2. feruloyl-CoA + 2-oxoglutarate + dioxygen => 6'-hydroxyferuloyl-CoA + succinate + CO2 (EC 1.14.11; RXN-12349)
   enzyme: 4-feruloyl 2-hydroxylase, encoded by TP6G31360, TP6G36990, TP3G11040, TP3G11810
3. 6'-hydroxyferuloyl-CoA => scopoletin + coenzyme A (RXN-12350; spontaneous)

Genes (11): TP5G01360, TP5G23000, TP5G23010, TP7G24220, TP1G23100, TP1G37660, TP7G31780, TP6G31360, TP6G36990, TP3G11040, TP3G11810

Identifier: PWY-6792
Pathway class: Coumarins Biosynthesis
Linked pathways: (E)-caffeoyl-CoA -> phenylpropanoid biosynthesis
Evidence in the reference record: experimental
References: PMID 18547395

Summary (from the reference record of this pathway):
Scopoletin (7-hydroxy-6-methoxy coumarin) is a hydroxycoumarin. It is found in a number of plant species including Arabidopsis, cassava, sweet potato, sunflower, cotton and tobacco [PMID 19004461, 18547395]. Scopoletin is thought to be involved in plant defense responses. In tobacco, accumulation of scopoletin was shown to strongly correlate with tobacco mosaic virus-induced localized acquired resistance [PMID 12060240]. Scopoletin was indicated to have many pharmacological effects as well, such as antidepressant [PMID 20599906], anti-arthritic [PMID 21078410], anti-gastro-esophageal inflammatory [PMID 21163341], potential in ameliorate insulin resistance [PMID 20886413], and potential in treatment of hypertriglyceridemia [PMID 17786283]. In addition, it was also shown to have antitermite activity [PMID 20563628]. The biosynthesis pathway leading to scopoletin in plants is still largely unclear. Genetic and biochemical evidence in Arabidopsis supports that, in this plant, scopoletin is derived from feruloyl-CoA, not ferulate [PMID 18547395] as previously thought. A 2-oxoglutarate-dependent dioxygenase is responsible for the ortho-hydroxylation of feruloyl-CoA, an important branch point from lignin biosynthesis. Ortho-hydroxylation of the feruloyl-CoA aromatic ring is followed by trans-cis isomerization of the side chain, and subsequent lactonization to close the ring and yield scopoletin. The mechanism of the E-Z isomerization step in the biosynthesis of coumarins varies between genera or even species, for being either light-dependent photoisomerization or light-independent enzyme catalyzed isomerization [PMID 19004461]. It is not clear what mechanism is involved in the above depicted scopoletin biosynthesis pathway in Arabidopsis.
